Coenzyme A biosynthesis in Microvirga vignae

Class: Cofactor biosynthesis. Proteins placed by automatic annotation (unreviewed entries).

Sub-pathway: CoA from (R)-pantothenate
Step 1 of 5: pantothenate kinase (EC 2.7.1.33). Genes: coaA (AA309_05035, A0A0H1RFB1)
  (R)-pantothenate + ATP = (R)-4'-phosphopantothenate + ADP + H(+) [RHEA:16373]
Step 3 of 5: phosphopantothenoylcysteine decarboxylase (EC 4.1.1.36); phosphopantothenate--cysteine ligase (CTP) (EC 6.3.2.5). Genes: coaBC (AA309_06350, A0A0H1RG62)
  N-[(R)-4-phosphopantothenoyl]-L-cysteine + H(+) = (R)-4'-phosphopantetheine + CO2 [RHEA:16793]
  (R)-4'-phosphopantothenate + L-cysteine + CTP = N-[(R)-4-phosphopantothenoyl]-L-cysteine + CMP + diphosphate + H(+) [RHEA:19397]
Step 4 of 5: pantetheine-phosphate adenylyltransferase (EC 2.7.7.3). Genes: coaD (AA309_29500, A0A0H1R3X5)
  (R)-4'-phosphopantetheine + ATP + H(+) = 3'-dephospho-CoA + diphosphate [RHEA:19801]
Step 5 of 5: dephospho-CoA kinase (EC 2.7.1.24). Genes: coaE (AA309_04985, A0A0H1RGB5)
  3'-dephospho-CoA + ATP = ADP + CoA + H(+) [RHEA:18245]
